Valine, leucine, and isoleucine metabolism in Methylomicrobium agile ATCC 35068
Subsystem of EMBL GEMs Methylomicrobium agile ATCC 35068, a genome-scale metabolic model of Methylomicrobium agile ATCC 35068. It holds 15 reactions and 9 genes.
The model file names no subsystems; reactions are grouped by the subsystem or pathway that their identifiers have in BiGG, VMH, KEGG or MetaCyc, so a group may be only a fragment of its pathway.

reaction | equation | compartment | EC | gene rule | PMID
2-aceto-2-hydroxybutanoate synthase | 2-Oxobutanoate + H+ + Pyruvate -> (S)-2-Aceto-2-hydroxybutanoate + CO2 | cytosol | 2.2.1.6 | WP_005370347.1 and WP_005370348.1 | -
Ketol-acid reductoisomerase (2-Acetolactate) | (S)-2-Aceto-2-hydroxybutanoate + H+ + Nicotinamide adenine dinucleotide phosphate - reduced <-> (R)-2,3-Dihydroxy-3-methylpentanoate + Nicotinamide adenine dinucleotide phosphate | cytosol | 1.1.1.86 | WP_005370345.1 | -
Dihydroxy-acid dehydratase (2,3-dihydroxy-3-methylpentanoate) | (R)-2,3-Dihydroxy-3-methylpentanoate -> (S)-3-Methyl-2-oxopentanoate + H2O | cytosol | 4.2.1.9 | WP_031431645.1 | -
Isoleucine transaminase | 2-Oxoglutarate + L-Isoleucine <-> (S)-3-Methyl-2-oxopentanoate + L-Glutamate | cytosol | 2.6.1.42 | WP_005374867.1 or WP_031430730.1 | -
Leucine transaminase | 2-Oxoglutarate + L-Leucine <-> 4-Methyl-2-oxopentanoate + L-Glutamate | cytosol | 2.6.1.67 | WP_031430730.1 | -
Leucine transaminase (irreversible) | 4-Methyl-2-oxopentanoate + L-Glutamate -> 2-Oxoglutarate + L-Leucine | cytosol | 2.6.1.67 | WP_005374867.1 | -
Valine transaminase | 2-Oxoglutarate + L-Valine <-> 3-Methyl-2-oxobutanoate + L-Glutamate | cytosol | 2.6.1.6 | WP_005374867.1 or WP_031430730.1 | -
2-isopropylmalate synthase | 3-Methyl-2-oxobutanoate + Acetyl-CoA + H2O -> 3-Carboxy-3-hydroxy-4-methylpentanoate + Coenzyme A + H+ | cytosol | 2.3.3.13 | WP_005372853.1 or WP_031429873.1 | -
2-isopropylmalate hydratase | 2-Isopropylmaleate + H2O <-> 3-Carboxy-3-hydroxy-4-methylpentanoate | cytosol | 4.2.1.33 | - | -
Acetolactate synthase | H+ + 2 Pyruvate -> (S)-2-Acetolactate + CO2 | cytosol | 2.2.1.6 | WP_005370347.1 and WP_005370348.1 | -
Ketol-acid reductoisomerase (2,3-dihydroxy-3-methylbutanoate) | (R)-2,3-Dihydroxy-3-methylbutanoate + Nicotinamide adenine dinucleotide phosphate <-> (S)-2-Acetolactate + H+ + Nicotinamide adenine dinucleotide phosphate - reduced | cytosol | 1.1.1.86 | WP_005370345.1 | -
Dihydroxy-acid dehydratase (2,3-dihydroxy-3-methylbutanoate) | (R)-2,3-Dihydroxy-3-methylbutanoate -> 3-Methyl-2-oxobutanoate + H2O | cytosol | 4.2.1.9 | WP_031431645.1 | -
3-isopropylmalate dehydrogenase | 3-Carboxy-2-hydroxy-4-methylpentanoate + Nicotinamide adenine dinucleotide -> 3-Carboxy-4-methyl-2-oxopentanoate + H+ + Nicotinamide adenine dinucleotide - reduced | cytosol | 1.1.1.85 | WP_031430659.1 | -
2-Oxo-4-methyl-3-carboxypentanoate decarboxylation | 3-Carboxy-4-methyl-2-oxopentanoate + H+ -> 4-Methyl-2-oxopentanoate + CO2 | cytosol | 1.1.1.85 | none (spontaneous) | -
3-isopropylmalate dehydratase | 3-Carboxy-2-hydroxy-4-methylpentanoate <-> 2-Isopropylmaleate + H2O | cytosol | 4.2.1.33 | - | -

Genes: WP_005370347.1, WP_005370348.1, WP_031431645.1, WP_005374867.1, WP_031430730.1, WP_031430659.1, WP_005372853.1, WP_031429873.1, WP_005370345.1